EMBL GEMs Gayadomonas joobiniege G7, a genome-scale metabolic model of Gayadomonas joobiniege G7: subsystems with one or two reactions
The model file names no subsystems; reactions are grouped by the subsystem or pathway that their identifiers have in BiGG, VMH, KEGG or MetaCyc, so a group may be only a fragment of its pathway.

- (R)-Propane-1,2-diol => H2O + Propanal in the cytosol. R Propane 1 2 diol dehydratase, no gene assigned.
Subsystem: 1 2 Propanediol Catabolism

- 4-Aminobutanal + H2O + Nicotinamide adenine dinucleotide phosphate => 4-Aminobutanoate + 2 H+ + Nicotinamide adenine dinucleotide phosphate - reduced in the cytosol. 4-Aminobutyraldehyde:NAD+ oxidoreductase (EC 1.2.1.3), encoded by WP_017446090.1.
Subsystem: Urea cycle and metabolism of amino groups

- 2 H2O + Alpha-L-Arabinan (3 subunits) => 3 L-Arabinose in the extracellular space. Alpha-N-arabinofuranosidase, encoded by WP_017446747.1.
- ATP + D-Ribulose => ADP + H+ + D-Ribulose 5-phosphate in the cytosol. RBK Dr (EC 2.7.1.16, 2.7.1.47), no gene assigned.
Subsystem: Pentose and glucuronate interconversions

- H+ + Trans-Hex-2-enoyl-CoA + Nicotinamide adenine dinucleotide - reduced => Hexanoyl-CoA (n-C6:0CoA) + Nicotinamide adenine dinucleotide in the cytosol. Acyl-CoA dehydrogenase (hexanoyl-CoA) (EC 1.3.1.44), encoded by WP_017445482.1.
- ATP + Coenzyme A + Tetradecanoate (n-C14:0) => AMP + Diphosphate + Tetradecanoyl-CoA (n-C14:0CoA) in the cytosol. Fatty acid  CoA ligase  tetradecanoate, encoded by WP_017444756.1.
Subsystem: Fatty Acid Degradation

- 5-amino-1-(5-phospho-D-ribosyl)imidazole + H2O => 4-Amino-5-hydroxymethyl-2-methylpyrimidine + Glycolaldehyde + 0.5 O2 + Phosphate in the cytosol. 4 amino 5 hydroxymethyl 2 methylpyrimidine synthetase, no gene assigned.
Subsystem: Coenzymes and prosthetic groups

- Hydrogen peroxide + Methanol => Formaldehyde + 2 H2O in the cytosol. Peroxidase (multiple substrates) (EC 1.11.1.7), no gene assigned.
- Formaldehyde + H2O + Nicotinamide adenine dinucleotide => Formate + 2 H+ + Nicotinamide adenine dinucleotide - reduced in the cytosol. Aldehyde dehydrogenase  formaldehyde  NAD (EC 1.2.1.46), encoded by WP_017446826.1 or WP_040459398.1.
Subsystem: Redox Metabolism

- 199 H2O + Amylose (n=300 repeat units, alpha-1,4-glc) => 100 D-Glucose + 100 Maltose in the extracellular space. Amylose hydrolysis by alpha-1,4-amylase, encoded by WP_017443774.1.
Subsystem: Starch metabolism

- L-Arginine + H2O => Ornithine + Urea in the cytosol. Arginase (EC 3.5.3.1), no gene assigned.
Subsystem: Urea cycle/amino group metabolism

- Phosphate + Cellobiose <=> D-Glucose 1-phosphate + D-Glucose in the cytosol. Cellobiose phosphorylase (EC 2.4.1.20), no gene assigned.
Subsystem: Cellulose Metabolism

- H2O + Choline sulfate => Choline + H+ + Sulfate in the cytosol. CHOLINE-SULFATASE-RXN (EC 3.1.6.6), encoded by WP_017446897.1.
Subsystem: Alternate Carbon and Nitrogen source, Amines and Polyamines Metabolism

- ATP + Deoxyadenosine => ADP + DAMP + H+ in the cytosol. Deoxyadenosine kinase (EC 2.7.1.76), no gene assigned.
- ATP + Deoxyguanosine => ADP + DGMP + H+ in the cytosol. Deoxyguanosine kinase (EC 2.7.1.113, 2.7.1.145, 2.7.1.74), no gene assigned.
Subsystem: Purine metabolism

- (S)-Dihydroorotate + Menaquinone 6 <=> Orotate + Menaquinol 6 in the cytosol. DHORD3 (EC 1.3.3.1), no gene assigned.
Subsystem: UTP/CTP de novo Synthesis

- GTP + 3 H2O => Formate + 2 H+ + Diphosphate + 2 5 Diamino 6 hydroxy 4 5 phosphoribosylamino pyrimidine in the cytosol. GTP cyclohydrolase II, encoded by WP_017444827.1.
- H+ + H2O + 2 5 Diamino 6 hydroxy 4 5 phosphoribosylamino pyrimidine => 5-Amino-6-(5'-phosphoribosylamino)uracil + Ammonium in the cytosol. Diaminohydroxyphosphoribosylaminopyrimidine deaminase, no gene assigned.
Subsystem: Riboflavin metabolism

- Decanoyl-ACP (n-C10:0ACP) + 3 H+ + Malonyl-[acyl-carrier protein] + 2 Nicotinamide adenine dinucleotide phosphate - reduced => Acyl carrier protein + CO2 + Dodecanoyl-ACP (n-C12:0ACP) + H2O + 2 Nicotinamide adenine dinucleotide phosphate in the cytosol. Fatty acid biosynthesis (n-C12:0), no gene assigned.
Subsystem: Fatty acid synthesis

- D-Fructose 1-phosphate <=> Dihydroxyacetone phosphate + D-Glyceraldehyde in the cytosol. D Fructose 1 phosphate D glyceraldehyde 3 phosphate lyase (EC 4.1.2.13), no gene assigned.
- Nicotinamide adenine dinucleotide + D-Sorbitol => D-Fructose + H+ + Nicotinamide adenine dinucleotide - reduced in the cytosol. D sorbitol dehydrogenase  D fructose producing (EC 1.1.1.15), encoded by WP_017446584.1.
Subsystem: Fructose and mannose metabolism

- Formate + Nicotinamide adenine dinucleotide => CO2 + Nicotinamide adenine dinucleotide - reduced in the cytosol. Formate dehydrogenase (EC 1.2.1.2), encoded by WP_017446579.1 and WP_017446580.1.
Subsystem: Methane metabolism

- FMN + H+ + Nicotinamide adenine dinucleotide phosphate - reduced => Nicotinamide adenine dinucleotide phosphate + Flavin mononucleotide reduced in the cytosol. FMN reductase  NADPH dependent, no gene assigned.
Subsystem: Membrane bioenergetics

- Flavin adenine dinucleotide oxidized + Glycerol 3-phosphate => Dihydroxyacetone phosphate + Flavin adenine dinucleotide reduced in the cytosol. Glycerol-3-phosphate dehydrogenase (FAD) (EC 1.1.99.5), encoded by WP_017446021.1.
- Myo-Inositol + Nicotinamide adenine dinucleotide => H+ + Nicotinamide adenine dinucleotide - reduced + 2-Inosose in the cytosol. Inositol 2-dehydrogenase (EC 1.1.1.18), encoded by WP_017446153.1.
Subsystem: Central Metabolism

- Alpha-D-Galactose 1-phosphate + H+ + UTP <=> Diphosphate + UDPgalactose in the cytosol. Galactose 1 phosphate uridylyltransferase (EC 2.7.7.64), no gene assigned.
Subsystem: Galactose metabolism

- 5 L Glutamyl L alanine => L-Alanine + 5-Oxoproline in the cytosol. GGLUCT2, no gene assigned.
Subsystem: Membrane Metabolism

- Glyoxylate + H2O + Nicotinamide adenine dinucleotide => 2 H+ + Nicotinamide adenine dinucleotide - reduced + Oxalate in the cytosol. Glyoxylate oxidase, encoded by WP_017446090.1 or WP_017446826.1.
Subsystem: Glyoxylate and dicarboxylate metabolism

- ATP + (R)-Glycerate => 3-Phospho-D-glycerate + ADP + H+ in the cytosol. Glycerate kinase (EC 2.7.1.31), encoded by WP_017444802.1.
Subsystem: Glyoxylate Metabolism

- 1124 H2O + Glycogen (n=1500 repeat units) (glc alpha 1,4/6 glc) => 750 D-Glucose + 375 Maltose in the extracellular space. Glycogen hydrolysis by samylases, encoded by WP_017443774.1.
Subsystem: Glycogen Metabolism

- (R)-S-Lactoylglutathione <=> Reduced glutathione + Methylglyoxal in the cytosol. Glyoxalase I; Ni-dependent (EC 4.4.1.5), encoded by WP_017446357.1.
Subsystem: Calvin cycle/Pentose phosphate pathway

- L-Alanine + Reduced glutathione => Cys-Gly + 5 L Glutamyl L alanine in the cytosol. G glutamyltransferase (EC 2.3.2.2), encoded by WP_017443783.1 and WP_017444617.1.
Subsystem: Other Amino Acid Metabolism

- 2-Hydroxyhepta-2-4-dienedioate <=> 2-Oxohept-3-ene-1,7-dioate in the cytosol. 2-hydroxyhepta-2,4-diene-1,7-dioate isomerase, encoded by WP_017446708.1.
Subsystem: Tyrosine metabolism

- 3 H+ + Nicotinamide adenine dinucleotide - reduced + Ferredoxin (reduced form 4:2) => 2 H2 + Nicotinamide adenine dinucleotide + Ferredoxin (oxidized form 4:2) in the cytosol. Ferredoxin NADH linked hydrogenase, no gene assigned.
Subsystem: Energy Metabolism

- Isocitrate + Nicotinamide adenine dinucleotide <=> 2-Oxoglutarate + CO2 + Nicotinamide adenine dinucleotide - reduced in the cytosol. Isocitrate dehydrogenase (NAD) (EC 1.1.1.41), encoded by WP_017444872.1.
Subsystem: Citrate cycle (TCA cycle)

- D-Lactate + Menaquinone 6 => Pyruvate + Menaquinol 6 in the cytosol. LDH D1, encoded by WP_017445629.1.
- H+ + Nicotinamide adenine dinucleotide phosphate - reduced + Menaquinone 6 => Nicotinamide adenine dinucleotide phosphate + Menaquinol 6 in the cytosol. NADPHQR, encoded by WP_017446574.1.
Subsystem: Respiratory chain

- 14 H2O + Laminarin (n=30 repeat units, beta -1,3 glc) => 15 Laminaribiose in the extracellular space. Laminarinase (extracellular), encoded by WP_017446697.1.
Subsystem: Laminarine Metabolism

- H2O + Maltose => 2 D-Glucose in the cytosol. Alpha glucosidase (EC 3.2.1.20), encoded by WP_017443779.1.
Subsystem: Starch and sucrose metabolism

- 2-C-methyl-D-erythritol 2,4-cyclodiphosphate + H+ => 1-hydroxy-2-methyl-2-(E)-butenyl 4-diphosphate + H2O in the cytosol. 2C-methyl-D-erythritol 2,4 cyclodiphosphate dehydratase, encoded by WP_017445469.1.
Subsystem: Polyprenyl Metabolism

- Flavin adenine dinucleotide reduced + H+ + 5,10-Methylenetetrahydrofolate => 5-Methyltetrahydrofolate + Flavin adenine dinucleotide oxidized in the cytosol. 5,10-methylenetetrahydrofolate reductase (FADH2) (EC 1.7.99.5), no gene assigned.
- D-4'-Phosphopantothenate + CTP + L-Cysteine => N-((R)-4-Phosphopantothenoyl)-L-cysteine + CDP + H+ + Phosphate in the cytosol. Phosphopantothenate-cysteine ligase (EC 6.3.2.5), encoded by WP_017443763.1.
Subsystem: Vitamins and Cofactor Biosynthesis

- H+ + 5,10-Methylenetetrahydrofolate + 2 Nicotinamide adenine dinucleotide - reduced + Ferredoxin (oxidized form 4:2) <=> 5-Methyltetrahydrofolate + 2 Nicotinamide adenine dinucleotide + Ferredoxin (reduced form 4:2) in the cytosol. 5,10-methylenetetrahydrofolate reductase (Ferredoxin) Electron bifurcating, no gene assigned.
Subsystem: Wood Ljungadhl Pathway

- H+ + Ammonia <=> Ammonium in the cytosol. Ammomnium proton dissociation, spontaneous (no gene).
Subsystem: Other

- ATP + H2O => ADP + H+ + Phosphate in the cytosol. Nucleoside-triphosphatase (ATP) (EC 3.6.4.9), encoded by WP_017444793.1 or WP_017445323.1 or WP_017445656.1 or WP_017446296.1.
- ATP + H2O => ADP + H+ + Phosphate in the cytosol. ATP maintenance requirement (EC 3.6.1.15, 3.6.1.3, 3.6.1.5), spontaneous (no gene).
Subsystem: Biomass and maintenance functions

- Nitrate + Reduced thioredoxin => H2O + Nitrite + Oxidized thioredoxin in the cytosol. NTRARz, encoded by WP_017444624.1.
Subsystem: Nitrite metabolism

- ATP + 2 H2O + 5-Oxoproline => ADP + L-Glutamate + H+ + Phosphate in the cytosol. 5-Oxoproline amidohydrolase (ATP-hydrolysing) (ir) (EC 3.5.2.9), encoded by WP_017445315.1.
Subsystem: Glutathione metabolism

- H+ + Pyruvate + Lipoamide => CO2 + S-Acetyldihydrolipoamide in the cytosol. Pyruvate dehydrogenase (lipoamide) (EC 1.2.4.1), encoded by WP_017444923.1.
- Coenzyme A + S-Acetyldihydrolipoamide <=> Acetyl-CoA + Dihydrolipoamide in the cytosol. Pyruvate dehydrogenase (dihydrolipoamide) reversible (EC 2.3.1.12), no gene assigned.
Subsystem: Gluconeogenesis

- Nicotinamide adenine dinucleotide + Dihydrolipoamide => H+ + Nicotinamide adenine dinucleotide - reduced + Lipoamide in the cytosol. Pyruvate dehydrogenase (dihydrolipoamide dehydrogenase) reversible (EC 1.8.1.4), encoded by WP_017444230.1.
Subsystem: TCA cycle

- ATP + Diphosphate => ADP + Inorganic triphosphate in the cytosol. Polyphosphate kinase, encoded by WP_017444240.1 or WP_017445041.1.
- ATP + Phosphate => ADP + Diphosphate in the cytosol. Polyphosphate kinase, encoded by WP_017444240.1 or WP_017445041.1.
Subsystem: Respiration

- H+ [extracellular space] + D-Sorbitol [extracellular space] => H+ [cytosol] + D-Sorbitol [cytosol]. D sorbitol transport in via proton symport, encoded by WP_017444058.1.
Subsystem: Secondary transporters

- L-Serine => H+ + Pyruvate + Ammonia in the cytosol. SER AL (EC 4.3.1.19), encoded by WP_017443933.1.
Subsystem: Glycine, serine and threonine metabolism

- Pyruvate + L-Serine <=> L-Alanine + Hydroxypyruvate in the cytosol. Serine-pyruvate aminotransferase (EC 2.6.1.51), encoded by WP_017446104.1.
Subsystem: Alanine, aspartate and glutamate metabolism

- H+ + Nicotinamide adenine dinucleotide phosphate - reduced + Succinyl-CoA <=> Coenzyme A + Nicotinamide adenine dinucleotide phosphate + Succinic semialdehyde in the cytosol. Succinyl-coA reductase (NADPH) (EC 1.2.1.76), encoded by WP_017444004.1.
Subsystem: Oxidoreduction of electron transfer metabolites

- ATP [cytosol] + H2O [cytosol] + Sucrose [extracellular space] => ADP [cytosol] + H+ [cytosol] + Phosphate [cytosol] + Sucrose [cytosol]. Sucrose transport in via ABC transport, no gene assigned.
Subsystem: SUC transport

- 3 Menaquinol 8 [cytosol] + 2 H+ [periplasm] + Sulfite [periplasm] => 3 Menaquinone 8 [cytosol] + 3 H2O [periplasm] + Hydrogen sulfide [periplasm]. Sulfite reductase (menaquinol) periplasmic, no gene assigned.
- 5 H+ + 3 Nicotinamide adenine dinucleotide phosphate - reduced + Sulfite => 3 H2O + Hydrogen sulfide + 3 Nicotinamide adenine dinucleotide phosphate in the cytosol. Sulfite reductase (NADPH2) (EC 1.8.1.2), encoded by WP_017444919.1 and WP_017444920.1.
Subsystem: Sulfur metabolism

- Hydrogen peroxide + Reduced thioredoxin => 2 H2O + Oxidized thioredoxin in the cytosol. Hydrogen peroxide reductase (thioredoxin) (EC 1.11.1.16), encoded by WP_017443814.1 and WP_017446340.1.
Subsystem: Cofactor and Prosthetic Group Metabolism

- L-Allo-threonine => Acetaldehyde + Glycine in the cytosol. L-allo-Threonine Aldolase (EC 4.1.2.5), encoded by WP_017444823.1.
- L-Threonine => Acetaldehyde + Glycine in the cytosol. Threonine aldolase (EC 4.1.2.5), encoded by WP_017444823.1.
Subsystem: Glycine, serine, alanine, and threonine metabolism

- 2-Oxoglutarate + L-Tryptophan <=> L-Glutamate + Indolepyruvate in the cytosol. Tryptophan transaminase (EC 2.6.1.27), encoded by WP_017445421.1 or WP_017446977.1.
Subsystem: Tryptophan metabolism

- 2 H+ + H2O + Urea => CO2 + 2 Ammonium in the cytosol. Urease (EC 3.5.1.5), encoded by WP_017444171.1 and WP_017444172.1 and WP_017444173.1.
Subsystem: UREA CYCLE